Pathway: beta-barrel pathway of mitochondrial protein import
Species: Chinchilla lanigera
Database: Rat Genome Database Pathway Ontology annotations
Description: The mitochondrial protein import thereby beta-barrel proteins of the outer mitochondrial membrane are sorted and assembled.
Identifier: PW:0002140
Parent terms: is a mitochondrial protein import pathway
Evidence codes: ISO sequence orthology

Genes annotated directly (15):
- Mtx1 (metaxin 1): ISO PMID:25305573
- Mtx2 (metaxin 2): ISO PMID:25305573
- Samm50 (SAMM50 sorting and assembly machinery component): ISO PMID:25305573
- Timm10 (translocase of inner mitochondrial membrane 10): ISO PMID:25305573
- Timm13 (translocase of inner mitochondrial membrane 13): ISO PMID:25305573
- Timm8a (translocase of inner mitochondrial membrane 8A): ISO PMID:25305573
- Timm8b (translocase of inner mitochondrial membrane 8 homolog B): ISO PMID:25305573
- Timm9 (translocase of inner mitochondrial membrane 9): ISO PMID:25305573
- Tomm20 (translocase of outer mitochondrial membrane 20): ISO PMID:25305573
- Tomm22 (translocase of outer mitochondrial membrane 22): ISO PMID:25305573
- Tomm40 (translocase of outer mitochondrial membrane 40): ISO PMID:25305573
- Tomm5 (translocase of outer mitochondrial membrane 5): ISO PMID:25305573
- Tomm6 (translocase of outer mitochondrial membrane 6): ISO PMID:25305573
- Tomm7 (translocase of outer mitochondrial membrane 7): ISO PMID:25305573
- Tomm70 (translocase of outer mitochondrial membrane 70): ISO PMID:25305573
